Organism: Calamus simplicifolius
Source: MapMan bin assignment (PLAZA 5.0)

Genes assigned to this bin (1):
- CALSI_Maker00048463

MapMan bin: Chromatin organisation > nucleosome remodeling > INO80 chromatin remodeling complex > component ARP5
Identifier: 12.4.3.2
Parent bin: Chromatin organisation > nucleosome remodeling > INO80 chromatin remodeling complex
